1,6-anhydro-N-acetylmuramate degradation in Micromonospora sediminicola

Class: Amino-sugar metabolism. Proteins placed by automatic annotation (unreviewed entries).

Member: anhydro-N-acetylmuramic acid kinase (EC 2.7.1.170). Genes: anmK (GA0070622_5093, A0A1A9BGB3)
  1,6-anhydro-N-acetyl-beta-muramate + ATP + H2O = N-acetyl-D-muramate 6-phosphate + ADP + H(+) [RHEA:24952]
